Organism: Corynebacterium maris DSM 45190. Proteins placed by automatic annotation (unreviewed entries).

Sub-pathway: nicotinate D-ribonucleotide from nicotinate
Step 1 of 1: nicotinate phosphoribosyltransferase (EC 6.3.4.21). Genes: B841_10685 (S5SWL2)
  5-phospho-alpha-D-ribose 1-diphosphate + nicotinate + ATP + H2O = nicotinate beta-D-ribonucleotide + ADP + phosphate + diphosphate [RHEA:36163]

Sub-pathway: quinolinate from iminoaspartate
Step 1 of 1: quinolinate synthase (EC 2.5.1.72). Genes: nadA (B841_01335, S5SZQ1)
  iminosuccinate + dihydroxyacetone phosphate = quinolinate + phosphate + 2 H2O + H(+) [RHEA:25888]

Sub-pathway: nicotinate D-ribonucleotide from quinolinate
Step 1 of 1: nicotinate-nucleotide diphosphorylase (carboxylating) (EC 2.4.2.19). Genes: B841_01340 (S5TFN6)
  nicotinate beta-D-ribonucleotide + CO2 + diphosphate = quinolinate + 5-phospho-alpha-D-ribose 1-diphosphate + 2 H(+) [RHEA:12733]

Sub-pathway: deamido-NAD(+) from nicotinate D-ribonucleotide
Step 1 of 1: nicotinate-nucleotide adenylyltransferase (EC 2.7.7.18). Genes: nadD (B841_10005, S5TLA3)
  nicotinate beta-D-ribonucleotide + ATP + H(+) = deamido-NAD(+) + diphosphate [RHEA:22860]

Sub-pathway: NAD(+) from deamido-NAD(+) (ammonia route)
Step 1 of 1: NAD(+) synthase (EC 6.3.1.5). Genes: nadE (B841_10745, S5TL71)
  deamido-NAD(+) + NH4(+) + ATP = AMP + diphosphate + NAD(+) + H(+) [RHEA:21188]

Pathway: NAD(+) biosynthesis (cofactor biosynthesis) in Corynebacterium maris DSM 45190.
